Polypeptide chain elongation in Methyloceanibacter caenitepidi

Class: Protein biosynthesis. Proteins placed by automatic annotation (unreviewed entries).

Other members. Genes: efp (GL4_3021, A0A0A8K688)
